# Protein translocation > nucleus > nucleocytoplasmic transport > nuclear pore complex (NPC) > cytoplasmic filaments > nucleoporin (NUP214)

Organism: Allium sativum
Source: MapMan bin assignment (PLAZA 5.0)

Genes assigned to this bin (3):
- Asa1G00295
- Asa1G00296
- Asa1G00297

Identifier: 23.5.1.1.7.1
Parent bin: Protein translocation > nucleus > nucleocytoplasmic transport > nuclear pore complex (NPC) > cytoplasmic filaments
